Organism: Carica papaya
Source: MapMan bin assignment (PLAZA 5.0)

Citrate shuttle (9):
Cpa.g.sc119.51, Cpa.g.sc152.67, Cpa.g.sc190.34, Cpa.g.sc40.72, Cpa.g.sc44.59, Cpa.g.sc48.211, Cpa.g.sc69.74, Cpa.g.sc7.207, Cpa.g.sc9.56

Acetyl-CoA generation (10):
Cpa.g.sc66.53, Cpa.g.sc193.13, Cpa.g.sc70.30, Cpa.g.sc929.4, Cpa.g.c42047, Cpa.g.sc246.2, Cpa.g.sc106.27, Cpa.g.sc3499.1, Cpa.g.sc3.18, Cpa.g.sc6.420

Acetyl-CoA carboxylation (7):
Cpa.g.sc115.27, Cpa.g.sc123.26, Cpa.g.sc14.162, Cpa.g.sc18.229, Cpa.g.sc336.10, Cpa.g.sc56.107, Cpa.g.sc66.90

Plastidial synthase (ptFAS) system (12):
Cpa.g.c30861, Cpa.g.sc82.20, Cpa.g.sc157.34, Cpa.g.sc79.6, Cpa.g.sc166.28, Cpa.g.sc428.2, Cpa.g.sc4.111, Cpa.g.sc4.167, Cpa.g.sc20.223, Cpa.g.sc117.26, Cpa.g.sc29.131, Cpa.g.sc16.107

Mitochondrial synthase (mtFAS) system (8):
Cpa.g.sc1128.2, Cpa.g.sc52.67, Cpa.g.sc2.364, Cpa.g.sc5.3, Cpa.g.sc27.235, Cpa.g.sc139.33, Cpa.g.sc324.3, Cpa.g.sc139.69

Endoplasmic reticulum-localized elongase (FAE) system (20):
Cpa.g.sc58.7, Cpa.g.sc141.15, Cpa.g.sc58.4, Cpa.g.sc82.18, Cpa.g.sc113.58, Cpa.g.sc58.5, Cpa.g.sc1103.1, Cpa.g.sc37.83, Cpa.g.sc1.316, Cpa.g.sc55.29, Cpa.g.sc83.44, Cpa.g.sc3.249, Cpa.g.sc113.68, Cpa.g.sc75.79, Cpa.g.sc1.314, Cpa.g.sc33.98, Cpa.g.sc19.29, Cpa.g.sc369.8, Cpa.g.sc62.159, Cpa.g.sc1.315

Desaturation (17):
Cpa.g.c35137, Cpa.g.sc1.152, Cpa.g.sc10.266, Cpa.g.sc11.119, Cpa.g.sc112.3, Cpa.g.sc1345.1, Cpa.g.sc152.69, Cpa.g.sc21.117, Cpa.g.sc3.129, Cpa.g.sc46.146, Cpa.g.sc49.67, Cpa.g.sc494.4, Cpa.g.sc73.10, Cpa.g.sc8.154, Cpa.g.sc85.70, Cpa.g.sc9.373, Cpa.g.sc97.27

MapMan bin: Lipid metabolism > fatty acid biosynthesis
Identifier: 5.1
Parent bin: Lipid metabolism
Child terms with annotated genes: Lipid metabolism > fatty acid biosynthesis > citrate shuttle (9); Lipid metabolism > fatty acid biosynthesis > acetyl-CoA generation (10); Lipid metabolism > fatty acid biosynthesis > acetyl-CoA carboxylation (7); Lipid metabolism > fatty acid biosynthesis > plastidial fatty acid synthase (ptFAS) system (12); Lipid metabolism > fatty acid biosynthesis > mitochondrial fatty acid synthase (mtFAS) system (8); Lipid metabolism > fatty acid biosynthesis > endoplasmic reticulum-localized fatty acid elongase (FAE) system (20); Lipid metabolism > fatty acid biosynthesis > fatty acid desaturation (17)
